L-isoleucine biosynthesis IV in Roseitalea porphyridii
Subsystem of Roseitalea-porphyridii (paromita98/RECONSTRUCTION-OF-GENOME-SCALE-METABOLIC-MODEL), a genome-scale metabolic model of Roseitalea porphyridii. It holds 19 reactions and 11 genes.

- ATP + CoA + Propionate => PPi + H+ + AMP + Propionyl-CoA in the cytosol. Propanoate:CoA ligase (AMP-forming) (EC 6.2.1.17), encoded by NZ_CP036532_1_2948492_2946648 or NZ_CP036532_1_3355123_3353513 or NZ_CP036532_1_3465221_3463275.
- 2-Oxoglutarate + L-Leucine <=> L-Glutamate + 4MOP in the cytosol. L-Leucine:2-oxoglutarate aminotransferase (EC 2.6.1.42), encoded by NZ_CP036532_1_2808975_2808109.
- 2-Oxoglutarate + L-Valine <=> L-Glutamate + 3-Methyl-2-oxobutanoate in the cytosol. L-Valine:2-oxoglutarate aminotransferase (EC 2.6.1.42), encoded by NZ_CP036532_1_2808975_2808109.
- 2-Oxoglutarate + L-Isoleucine <=> L-Glutamate + 3MOP in the cytosol. L-Isoleucine:2-oxoglutarate aminotransferase (EC 2.6.1.42), encoded by NZ_CP036532_1_2808975_2808109.
- 2,3-Dihydroxy-isovalerate => H2O + 3-Methyl-2-oxobutanoate in the cytosol. 2,3-Dihydroxy-3-methylbutanoate hydro-lyase (EC 4.2.1.9), encoded by NZ_CP036532_1_2166692_2165052 or NZ_CP036532_1_573580_571772 or NZ_CP036532_1_775200_773545.
- ATP + Propionate => PPi + Propionyladenylate in the cytosol. ATP:propanoate adenylyltransferase (EC 6.2.1.17), encoded by NZ_CP036532_1_2948492_2946648 or NZ_CP036532_1_3355123_3353513 or NZ_CP036532_1_3465221_3463275.
- CoA + Propionyladenylate => H+ + AMP + Propionyl-CoA in the cytosol. Propionyladenylate:CoA propionyltransferase (EC 6.2.1.17), encoded by NZ_CP036532_1_2948492_2946648 or NZ_CP036532_1_3355123_3353513 or NZ_CP036532_1_3465221_3463275.
- CoA + 2-Oxobutyrate + 2 Oxidizedferredoxin => H+ + CO2 + Propionyl-CoA + 2 Reducedferredoxin in the cytosol. 2-oxobutanoate:ferredoxin 2-oxidoreductase (CoA-propionylating) (EC 1.2.7.1, 1.2.7.2), no gene assigned.
- (2R)-2,3-dihydroxy-3-methylbutanoate => H2O + 3-Methyl-2-oxobutanoate in the cytosol. (R)-2,3-Dihydroxy-3-methylbutanoate hydro-lyase (EC 4.2.1.9), encoded by NZ_CP036532_1_2166692_2165052 or NZ_CP036532_1_573580_571772 or NZ_CP036532_1_775200_773545.
- H+ + 2 Pyruvate => CO2 + ALCTT in the cytosol. pyruvate:pyruvate acetaldehydetransferase (decarboxylating) (EC 2.2.1.6, 4.1.3.18), encoded by NZ_CP036532_1_2675862_2674126 or NZ_CP036532_1_3106745_3105153.
- ALCTT + TPP <=> Pyruvate + 2-Hydroxyethyl-ThPP in the cytosol. 2-Acetolactate pyruvate-lyase (carboxylating) (EC 2.2.1.6, 4.1.3.18), encoded by NZ_CP036532_1_2675862_2674126 or NZ_CP036532_1_3106745_3105153.
- H+ + Pyruvate + TPP => CO2 + 2-Hydroxyethyl-ThPP in the cytosol. pyruvate:thiamin diphosphate acetaldehydetransferase (decarboxylating) (EC 2.2.1.6, 4.1.3.18), encoded by (NZ_CP036532_1_2675862_2674126 or NZ_CP036532_1_3106745_3105153) and NZ_CP036532_1_907990_908997.
- 2-Hydroxyethyl-ThPP + 2-Oxobutyrate <=> TPP + 2-Aceto-2-hydroxybutanoate in the cytosol. (S)-2-Aceto-2-hydroxybutanoate pyruvate-lyase (carboxylating) (EC 2.2.1.6, 4.1.3.18), encoded by NZ_CP036532_1_2675862_2674126 or NZ_CP036532_1_3106745_3105153.
- TPP + (2S)-2-hydroxy-2-methyl-3-oxobutanoate <=> Pyruvate + 2-Hydroxyethyl-ThPP in the cytosol. (S)-2-Acetolactate pyruvate-lyase (carboxylating) (EC 2.2.1.6, 4.1.3.18), encoded by NZ_CP036532_1_2675862_2674126 or NZ_CP036532_1_3106745_3105153.
- H+ + Pyruvate + 2-Oxobutyrate => CO2 + 2-Aceto-2-hydroxybutanoate in the cytosol. pyruvate:2-oxobutanoate acetaldehydetransferase (decarboxylating) (EC 2.2.1.6, 4.1.3.18), encoded by NZ_CP036532_1_2675862_2674126 or NZ_CP036532_1_3106745_3105153.
- H+ + NADPH + 2-Aceto-2-hydroxybutanoate <=> NADP + 2,3-Dihydroxy-3-methylvalerate in the cytosol. ketol-acid reductoisomerase (2-Acetolactate) (EC 1.1.1.86, 1.1.1.89), encoded by NZ_CP036532_1_2665002_2663986.
- 2,3-Dihydroxy-3-methylvalerate => H2O + 3MOP in the cytosol. (R)-2,3-Dihydroxy-3-methylpentanoate hydro-lyase (EC 4.2.1.9), encoded by NZ_CP036532_1_2166692_2165052 or NZ_CP036532_1_573580_571772 or NZ_CP036532_1_775200_773545.
- 2,3-Dihydroxy-3-methylvalerate => H2O + (R)-2-Oxo-3-methylpentanoate in the cytosol. dihydroxy-acid dehydratase (2,3-dihydroxy-3-methylpentanoate) (EC 4.2.1.9), encoded by NZ_CP036532_1_2166692_2165052 or NZ_CP036532_1_573580_571772 or NZ_CP036532_1_775200_773545.
- H+ + 2 Pyruvate => CO2 + (2S)-2-hydroxy-2-methyl-3-oxobutanoate in the cytosol. pyruvate:pyruvate acetaldehydetransferase (decarboxylating) (EC 2.2.1.6, 4.1.3.18), encoded by NZ_CP036532_1_2675862_2674126 or NZ_CP036532_1_3106745_3105153.

Genes: NZ_CP036532_1_2675862_2674126, NZ_CP036532_1_3106745_3105153, NZ_CP036532_1_907990_908997, NZ_CP036532_1_2948492_2946648, NZ_CP036532_1_3355123_3353513, NZ_CP036532_1_3465221_3463275, NZ_CP036532_1_2808975_2808109, NZ_CP036532_1_2166692_2165052, NZ_CP036532_1_573580_571772, NZ_CP036532_1_775200_773545, NZ_CP036532_1_2665002_2663986